# Uchl5
Organism: Mus musculus (translated from human by orthology)
Evidence: text mining, prediction, high-throughput screens or automatic expansion of pathway diagrams; not curated as such by hand
Identifier: Q9WUP7
Protein name: Ubiquitin carboxyl-terminal hydrolase isozyme L5

Text-mined or predicted regulation:
E2f4 (Transcription factor E2F4) regulates transcription of Uchl5 [HTRIdb, PAZAR, DoRothEA confidence D; PMID 17531812]
Transcription factors without a cited paper, each regulates transcription of Uchl5: Cebpa, Ctcf, Fos, Foxa1, Gata2, Hnf4a, Stat1 [PAZAR, DoRothEA confidence D]; Kmt2a, Znf24, Znf639 [ReMap, DoRothEA confidence D]; Zbtb11 [ARACNe-GTEx, ReMap, DoRothEA confidence C]